Organism: Artemisia annua. Proteins placed by automatic annotation (unreviewed entries).

Member: chlorophyllase (EC 3.1.1.14). Genes: CTI12_AA594480 (A0A2U1KJW6)
  a chlorophyll + H2O = a chlorophyllide + phytol + H(+) [RHEA:19605]
Other members. Genes: CTI12_AA571500 (A0A2U1KLY8), CTI12_AA513950 (A0A2U1LA36), CTI12_AA443500 (A0A2U1LX34)

Pathway: chlorophyll degradation (porphyrin-containing compound metabolism) in Artemisia annua.
